Polypeptide chain elongation in Bombus impatiens

Class: Protein biosynthesis. Proteins placed by automatic annotation (unreviewed entries).

Other members. Genes: LOC100744510 (A0A6P3V4P9)
